Parkinson disease - Heterocephalus glaber (naked mole-rat)
KEGG pathway hgl05012
Organism: Heterocephalus glaber (naked mole-rat) (Eukaryotes > Animals > Mammals > Rodents)
Genes are placed on KEGG's reference pathway by orthology. The organism may not use every step.
Class: Human Diseases > Neurodegenerative disease

[Interactions and regulation (reference wiring, genes placed by orthology)]
Uba1/Uba7 binds Uba52/Rps27a/Ubb.
Prkn has lost its interaction with Ube2l3 group (Ube2l3, Ube2l6, LOC101703194, LOC101711616, 101719351 [UBE2L3]), the complex of Psma6 group (Psma6, Psma2, Psma4, Psma7, Psma8, Psma5, Psma1, Psma3, Psmb6, Psmb7, Psmb3, Psmb2, Psmb5, Psmb1, Psmb4) + Psmc2 group (Psmc2, Psmc1, Psmc4, Psmc6, Psmc3, Psmc5, Psmd2, Psmd1, Psmd3, Psmd9, Psmd12, Psmd11, Psmd6, Psmd7, Psmd13, Psmd4, Psmd14, Psmd8, Adrm1, 101722306 [PSMC1]), Snca, Gpr37, Septin5 and Sncaip.
Ube2l3 group binds Uba52/Rps27a/Ubb.
Uba52/Rps27a/Ubb binds Uba52/Rps27a/Ubb.
Snca inhibits the complex of Psma6 group + Psmc2 group.
Snca inhibits Hspa5.
Hspa5 inhibits Atf6, Ern1 and Eif2ak3.
Atf6 induces expression of Ddit3.
Eif2ak3 activates Eif2s1.
Eif2s1 activates Atf4.
Atf4 induces expression of Ddit3.
Ern1 activates Xbp1/LOC101714834.
Adenosine activates Adora2a.
Adora2a activates Gnal/Gnas/101705689 [GNAS].
Gnal/Gnas/101705689 [GNAS] activates Adcy5.
Adcy5 activates 3',5'-Cyclic AMP.
3',5'-Cyclic AMP activates Prkaca/Prkacb.
Calcium cation activates Calm2 group (Calm2, Calml4, Calml6, Calm1, Calml3, Calm3, Calml5, 101714220 [CALM]).
Calm2 group activates Camk2d group (Camk2d, Camk2g, Camk2b, Camk2a).
Camk2d group activates Mapt by phosphorylation.
Prkn activates Plcg1.
Plcg1 activates D-myo-Inositol 1,4,5-trisphosphate and Diacylglycerol.
D-myo-Inositol 1,4,5-trisphosphate activates Itpr1/Itpr2/Itpr3.
Itpr1/Itpr2/Itpr3 activates Calcium cation.
Prkn has lost its interaction with Maob/Maoa.
Snca has lost its interaction with Th.
Dopamine has lost its interaction with Drd2 and Drd1.
Drd2 has lost its interaction with Gnai2/Gnai1/Gnai3.
Gnai2/Gnai1/Gnai3 has lost its interaction with Adcy5.
Drd1 has lost its interaction with Gnal/Gnas/101705689 [GNAS].
Gnal/Gnas/101705689 [GNAS] has lost its interaction with Adcy5.
Adcy5 has lost its interaction with 3',5'-Cyclic AMP.
3',5'-Cyclic AMP has lost its interaction with Prkaca/Prkacb.
Snca inhibits Slc18a1/Slc18a2.
Rotenone inhibits ND1 group (ND1, ND2, ND3, ND4, ND4L, ND5, ND6, Ndufv1, Ndufv2, Ndufv3, Ndufa1, Ndufa2, Ndufa3, Coxfa4, Coxfa4l2, Ndufa5, Ndufa6, Ndufa7, Ndufa8, Ndufa9, Ndufa10, Ndufab1, Ndufa11, Ndufa12, Ndufa13, Ndufb1, Ndufb2, Ndufb3, Ndufb4, Ndufb5, Ndufb6, Ndufb7, Ndufb8, Ndufb9, Ndufb10, Ndufb11, Ndufs1, Ndufs2, Ndufs3, Ndufs4, Ndufs5, Ndufs6, Ndufs7, Ndufs8, Ndufc1, Ndufc2, 101707439 [NDUFB3]).
Manganese inhibits Sdha group (Sdha, Sdhb, Sdhc, Sdhd).
1-Methyl-4-phenylpyridinium inhibits ND1 group.
Pink1 inhibits ND1 group.
Snca inhibits ND1 group.
Calcium cation activates Vdac1 group (Vdac1, Slc25a5, Slc25a31, Slc25a6, Slc25a4, Ppif, Vdac2, Vdac3).
Vdac1 group activates Cycs group (Cycs, 101697060 [CYC], 101698192 [CYC], 101700356 [CYC], 101704529 [CYC], 101704956 [CYC], 101706454 [CYC], 101711005 [CYC], 101713105 [CYC], 101721536 [CYC], 101723798 [CYC], 101724567 [CYC]).
Cycs group activates Casp9.
Casp9 activates Casp3/LOC101696390/101723884 [CASP3].
Trap1 inhibits Cycs group.
Pink1 has lost its interaction with Htra2.
Htra2 inhibits Cycs group.
Apaf1 activates Casp9.
Maneb inhibits Uqcrfs1 group (Uqcrfs1, CYTB, Cyc1, Uqcrc1, Uqcrc2, Uqcrh, Uqcrb, Uqcrq, Uqcr10, Uqcr11, 101718608 [QCR7]).
Pink1 has lost its interaction with Prkn.
Prkn has lost its interaction with Mfn1/Mfn2.
Park7 has lost its interaction with Bcl2l1/101720105 [BCL2L1].
Bcl2l1/101720105 [BCL2L1] has lost its interaction with Bax.
Bax activates Cycs group.
Prkn has lost its interaction with Bax.
Snca inhibits Kif5a group (Kif5a, Kif5c, Kif5b, Klc3, Klc2, Klc1, Klc4).
Tubal3 group (Tubal3, Lrrc74b, Tuba8, Tuba1b, Tuba4a, 101697674 [TUBA], 101707673 [TUBA], 101710474 [TUBA], 101715424 [TUBA], 101715767 [TUBA], 101726622 [TUBA], 106010591 [TUBA]) binds Tubb3 group (Tubb3, Tubb, Tubb4b, Tubb6, Tubb1, Tubb4a, Tubb2a, 101699451 [TUBB]).
Reactive oxygen species inhibits Keap1 and Txn2/Txn.
Txn2/Txn inhibits the complex of Daxx + Map3k5.
The complex of Daxx + Map3k5 activates Mapk9/Mapk10/Mapk8.
Keap1 inhibits Nfe2l2.
Nfe2l2 induces expression of Txn2/Txn.
Daxx has lost its interaction with Park7 and Tp53.
Park7 has lost its interaction with the complex of Daxx + Map3k5, Nfe2l2 and Tp53.
Tp53 induces expression of Dusp1.

[Genes]
Sdha (101697591): succinate dehydrogenase complex flavoprotein subunit A [K00234; EC 1.3.5.1]
Sdhb (101720891): succinate dehydrogenase complex iron sulfur subunit B [K00235; EC 1.3.5.1]
Sdhc (101698043): succinate dehydrogenase complex subunit C [K00236]
Sdhd (101702014): succinate dehydrogenase complex subunit D [K00237]
Maob (101724899): monoamine oxidase B [K00274; EC 1.4.3.4]
Maoa (101725537): monoamine oxidase A [K00274; EC 1.4.3.4]
Uqcrfs1 (101708594): cytochrome b-c1 complex subunit Rieske, mitochondrial [K00411; EC 7.1.1.8]
CYTB (10201221): cytochrome b [K00412]
Cyc1 (101700825): cytochrome c1, heme protein, mitochondrial [K00413]
Uqcrc1 (101719627): cytochrome b-c1 complex subunit 1, mitochondrial [K00414]
Uqcrc2 (101707508): cytochrome b-c1 complex subunit 2, mitochondrial [K00415]
Uqcrh (101718708): cytochrome b-c1 complex subunit 6, mitochondrial [K00416]
Uqcrb (101707358): cytochrome b-c1 complex subunit 7 [K00417]
101718608: cytochrome b-c1 complex subunit 7 [K00417]
Uqcrq (101712532): cytochrome b-c1 complex subunit 8 [K00418]
Uqcr10 (101708617): cytochrome b-c1 complex subunit 9 [K00419]
Uqcr11 (101726493): cytochrome b-c1 complex subunit 10 [K00420]
Th (101721615): tyrosine hydroxylase [K00501; EC 1.14.16.2]
Plcg1 (101705192): phospholipase C gamma 1 [K01116; EC 3.1.4.11]
Apaf1 (101706721): apoptotic peptidase activating factor 1 [K02084]
ATP8 (10201213): ATP synthase F0 subunit 8 [K02125]
ATP6 (10201211): ATP synthase F0 subunit 6 [K02126]
Atp5pb (101696522): ATP synthase, H+ transporting, mitochondrial Fo complex subunit B1 [K02127]
Atp5mc2 (101705180): ATP synthase, H+ transporting, mitochondrial Fo complex subunit C2 (subunit 9) [K02128]
Atp5mc1 (101715991): ATP synthase, H+ transporting, mitochondrial Fo complex subunit C1 (subunit 9) [K02128]
Atp5mc3 (101717922): ATP synthase, H+ transporting, mitochondrial Fo complex subunit C3 (subunit 9) [K02128]
Atp5pf (101723785): ATP synthase, H+ transporting, mitochondrial Fo complex subunit F6 [K02131]
Atp5f1a (101705806): ATP synthase, H+ transporting, mitochondrial F1 complex, alpha subunit 1, cardiac muscle [K02132]
Atp5f1b (101701683): ATP synthase, H+ transporting, mitochondrial F1 complex, beta polypeptide [K02133; EC 7.1.2.2]
Atp5f1d (101706462): ATP synthase, H+ transporting, mitochondrial F1 complex, delta subunit [K02134]
Atp5f1e (101720946): ATP synthase, H+ transporting, mitochondrial F1 complex, epsilon subunit [K02135]
101724676: ATP synthase subunit epsilon-like protein, mitochondrial [K02135]
Atp5f1c (101696648): ATP synthase, H+ transporting, mitochondrial F1 complex, gamma polypeptide 1 [K02136]
Atp5po (101700501): ATP synthase, H+ transporting, mitochondrial F1 complex, O subunit [K02137]
Atp5pd (101706195): ATP synthase, H+ transporting, mitochondrial Fo complex subunit D [K02138]
Bax (101713575): BCL2 associated X, apoptosis regulator [K02159]
Calm2 (101704751): calmodulin 2 [K02183]
Calml4 (101707626): calmodulin like 4 [K02183]
Calml6 (101712577): calmodulin like 6 [K02183]
Calm1 (101713746): calmodulin 1 [K02183]
101714220: calmodulin-like [K02183]
Calml3 (101716865): calmodulin like 3 [K02183]
Calm3 (101724181): calmodulin 3 [K02183]
Calml5 (101725309): calmodulin like 5 [K02183]
LOC101696390 (101696390): caspase-3 [K02187; EC 3.4.22.56]
Casp3 (101712867): caspase 3 [K02187; EC 3.4.22.56]
101723884: caspase-3-like [K02187; EC 3.4.22.56]
COX1 (10201216): cytochrome c oxidase subunit I [K02256; EC 7.1.1.9]
COX2 (10201212): cytochrome c oxidase subunit II [K02261]
COX3 (10201210): cytochrome c oxidase subunit III [K02262]
Cox4i1 (101705610): cytochrome c oxidase subunit 4 isoform 1, mitochondrial [K02263]
Cox4i2 (101714003): cytochrome c oxidase subunit 4 isoform 2, mitochondrial [K02263]
Cox5a (101714403): cytochrome c oxidase subunit 5A, mitochondrial [K02264]
Cox5b (101714602): cytochrome c oxidase subunit 5B, mitochondrial [K02265]
Cox6a1 (101698437): cytochrome c oxidase subunit 6A1, mitochondrial [K02266]
Cox6a2 (101720122): cytochrome c oxidase subunit 6A2, mitochondrial [K02266]
Cox6b1 (101697786): cytochrome c oxidase subunit 6B1 [K02267]
Cox6b2 (101706975): cytochrome c oxidase subunit 6B2 [K02267]
101699151: cytochrome c oxidase subunit 6C-like [K02268]
LOC101708302 (101708302): cytochrome c oxidase subunit 6C-like [K02268]
Cox6c (101716380): cytochrome c oxidase subunit 6C [K02268]
101718512: cytochrome c oxidase subunit 6C-like [K02268]
Cox7a1 (101715151): cytochrome c oxidase subunit 7A1, mitochondrial [K02270]
Cox7a2l (101716432): cytochrome c oxidase subunit 7A-related protein, mitochondrial [K02270]
101723434: cytochrome c oxidase subunit 7A2, mitochondrial [K02270]
Cox7b (101715696): cytochrome c oxidase subunit 7B, mitochondrial [K02271]
Cox7b2 (101719726): cytochrome c oxidase subunit 7B, mitochondrial [K02271]
LOC101722775 (101722775): cytochrome c oxidase subunit 7B, mitochondrial-like [K02271]
106010133: cytochrome c oxidase subunit 7B, mitochondrial-like [K02271]
Cox7c (101713193): cytochrome c oxidase subunit 7C, mitochondrial [K02272]
101696752: cytochrome c oxidase subunit 8B, mitochondrial [K02273]
Cox8a (101706868): cytochrome c oxidase subunit 8A, mitochondrial [K02273]
Daxx (101717412): death domain associated protein [K02308]
Psma1 (101724081): proteasome subunit alpha 1 [K02725; EC 3.4.25.1]
Psma2 (101702709): proteasome subunit alpha 2 [K02726; EC 3.4.25.1]
Psma3 (101704566): proteasome subunit alpha 3 [K02727; EC 3.4.25.1]
Psma4 (101701639): proteasome subunit alpha 4 [K02728; EC 3.4.25.1]
Psma5 (101699124): proteasome subunit alpha 5 [K02729; EC 3.4.25.1]
Psma6 (101709607): proteasome subunit alpha 6 [K02730; EC 3.4.25.1]
Psma7 (101697423): proteasome subunit alpha 7 [K02731; EC 3.4.25.1]
Psma8 (101703620): proteasome subunit alpha 8 [K02731; EC 3.4.25.1]
Psmb1 (101701261): proteasome subunit beta 1 [K02732; EC 3.4.25.1]
Psmb2 (101712502): proteasome subunit beta 2 [K02734; EC 3.4.25.1]
Psmb3 (101720602): proteasome subunit beta 3 [K02735; EC 3.4.25.1]
Psmb4 (101720684): proteasome subunit beta 4 [K02736; EC 3.4.25.1]
Psmb5 (101720045): proteasome subunit beta 5 [K02737; EC 3.4.25.1]
Psmb6 (101712906): proteasome subunit beta 6 [K02738; EC 3.4.25.1]
Psmb7 (101719491): proteasome subunit beta 7 [K02739; EC 3.4.25.1]
Uba52 (101699951): ubiquitin A-52 residue ribosomal protein fusion product 1 [K02927]
Rps27a (101710786): ribosomal protein S27a [K02977]
Psmd2 (101711698): proteasome 26S subunit, non-ATPase 2 [K03028]
Psmd4 (101702092): proteasome 26S subunit, non-ATPase 4 [K03029]
Psmd14 (101697286): proteasome 26S subunit, non-ATPase 14 [K03030]
Psmd8 (101706427): proteasome 26S subunit, non-ATPase 8 [K03031]
Psmd1 (101699553): proteasome 26S subunit, non-ATPase 1 [K03032]
Psmd3 (101700231): proteasome 26S subunit, non-ATPase 3 [K03033]
Psmd12 (101714054): proteasome 26S subunit, non-ATPase 12 [K03035]
Psmd11 (101724437): proteasome 26S subunit, non-ATPase 11 [K03036]
Psmd6 (101703034): proteasome 26S subunit, non-ATPase 6 [K03037]
Psmd7 (101709806): proteasome 26S subunit, non-ATPase 7 [K03038]
Psmd13 (101698107): proteasome 26S subunit, non-ATPase 13 [K03039]
Psmc2 (101721422): proteasome 26S subunit, ATPase 2 [K03061]
Psmc1 (101698658): proteasome 26S subunit, ATPase 1 [K03062]
101722306: 26S protease regulatory subunit 4-like [K03062]
Psmc4 (101717896): proteasome 26S subunit, ATPase 4 [K03063]
Psmc6 (101716297): proteasome 26S subunit, ATPase 6 [K03064]
Psmc3 (101706267): proteasome 26S subunit, ATPase 3 [K03065]
Psmc5 (101710432): proteasome 26S subunit, ATPase 5 [K03066]
Uba1 (101718119): ubiquitin like modifier activating enzyme 1 [K03178; EC 6.2.1.45]
Eif2s1 (101723170): eukaryotic translation initiation factor 2 subunit alpha [K03237]
Txn2 (101702295): thioredoxin 2 [K03671]
Txn (101717182): thioredoxin [K03671]
ND1 (10201222): NADH dehydrogenase subunit 1 [K03878; EC 7.1.1.2]
ND2 (10201215): NADH dehydrogenase subunit 2 [K03879; EC 7.1.1.2]
ND3 (10201214): NADH dehydrogenase subunit 3 [K03880; EC 7.1.1.2]
ND4 (10201219): NADH dehydrogenase subunit 4 [K03881; EC 7.1.1.2]
ND4L (10201217): NADH dehydrogenase subunit 4L [K03882; EC 7.1.1.2]
ND5 (10201218): NADH dehydrogenase subunit 5 [K03883; EC 7.1.1.2]
ND6 (10201220): NADH dehydrogenase subunit 6 [K03884; EC 7.1.1.2]
Ndufs1 (101698993): NADH:ubiquinone oxidoreductase core subunit S1 [K03934; EC 7.1.1.2]
Ndufs2 (101701670): NADH:ubiquinone oxidoreductase core subunit S2 [K03935; EC 7.1.1.2]
Ndufs3 (101699222): NADH:ubiquinone oxidoreductase core subunit S3 [K03936; EC 7.1.1.2]
Ndufs4 (101699557): NADH:ubiquinone oxidoreductase subunit S4 [K03937]
Ndufs5 (101709385): NADH:ubiquinone oxidoreductase subunit S5 [K03938]
Ndufs6 (101710541): NADH:ubiquinone oxidoreductase subunit S6 [K03939]
Ndufs7 (101702397): NADH:ubiquinone oxidoreductase core subunit S7 [K03940; EC 7.1.1.2]
Ndufs8 (101721961): NADH:ubiquinone oxidoreductase core subunit S8 [K03941; EC 7.1.1.2]
Ndufv1 (101726275): NADH:ubiquinone oxidoreductase core subunit V1 [K03942; EC 7.1.1.2]
Ndufv2 (101710102): NADH:ubiquinone oxidoreductase core subunit V2 [K03943; EC 7.1.1.2]
Ndufv3 (101706205): NADH:ubiquinone oxidoreductase subunit V3 [K03944]
Ndufa1 (106010407): NADH:ubiquinone oxidoreductase subunit A1 [K03945]
Ndufa2 (101709230): NADH:ubiquinone oxidoreductase subunit A2 [K03946]
Ndufa3 (101696601): NADH:ubiquinone oxidoreductase subunit A3 [K03947]
Coxfa4 (101706227): NDUFA4, mitochondrial complex associated [K03948]
Coxfa4l2 (101721074): NDUFA4, mitochondrial complex associated like 2 [K03948]
Ndufa5 (101701548): NADH:ubiquinone oxidoreductase subunit A5 [K03949]
Ndufa6 (101725381): NADH:ubiquinone oxidoreductase subunit A6 [K03950]
Ndufa7 (101716235): NADH:ubiquinone oxidoreductase subunit A7 [K03951]
Ndufa8 (101703248): NADH:ubiquinone oxidoreductase subunit A8 [K03952]
Ndufa9 (101725535): NADH:ubiquinone oxidoreductase subunit A9 [K03953]
Ndufa10 (101698851): NADH:ubiquinone oxidoreductase subunit A10 [K03954]
Ndufab1 (101719526): NADH:ubiquinone oxidoreductase subunit AB1 [K03955]
Ndufa11 (101704533): NADH:ubiquinone oxidoreductase subunit A11 [K03956]
Ndufb1 (101726682): NADH:ubiquinone oxidoreductase subunit B1 [K03957]
Ndufb2 (101702077): NADH:ubiquinone oxidoreductase subunit B2 [K03958]
101707439: NADH dehydrogenase [ubiquinone] 1 beta subcomplex subunit 3-like [K03959]
Ndufb3 (101715109): NADH:ubiquinone oxidoreductase subunit B3 [K03959]
Ndufb4 (101696660): NADH:ubiquinone oxidoreductase subunit B4 [K03960]
Ndufb5 (101716995): NADH:ubiquinone oxidoreductase subunit B5 [K03961]
Ndufb6 (101717801): NADH:ubiquinone oxidoreductase subunit B6 [K03962]
Ndufb7 (101716634): NADH:ubiquinone oxidoreductase subunit B7 [K03963]
Ndufb8 (101715438): NADH:ubiquinone oxidoreductase subunit B8 [K03964]
Ndufb9 (101713987): NADH:ubiquinone oxidoreductase subunit B9 [K03965]
Ndufb10 (101723731): NADH:ubiquinone oxidoreductase subunit B10 [K03966]
Ndufc1 (101714309): NADH:ubiquinone oxidoreductase subunit C1 [K03967]
Ndufc2 (101717191): NADH:ubiquinone oxidoreductase subunit C2 [K03968]
Drd1 (101720342): dopamine receptor D1 [K04144]
Drd2 (101711462): dopamine receptor D2 [K04145]
Gpr37 (101699505): G protein-coupled receptor 37 [K04243]
Adora2a (101718082): adenosine A2a receptor [K04266]
Prkaca (101707235): protein kinase cAMP-activated catalytic subunit alpha [K04345; EC 2.7.11.11]
Prkacb (101721558): protein kinase cAMP-activated catalytic subunit beta [K04345; EC 2.7.11.11]
Atf4 (101724287): activating transcription factor 4 [K04374]
Mapt (101719489): microtubule associated protein tau [K04380]
Casp9 (101702898): caspase 9 [K04399; EC 3.4.22.62]
Map3k5 (101712051): mitogen-activated protein kinase kinase kinase 5 [K04426; EC 2.7.11.25]
Mapk9 (101698286): mitogen-activated protein kinase 9 [K04440; EC 2.7.11.24]
Mapk10 (101712980): mitogen-activated protein kinase 10 [K04440; EC 2.7.11.24]
Mapk8 (101715259): mitogen-activated protein kinase 8 [K04440; EC 2.7.11.24]
Tp53 (101701769): tumor protein p53 [K04451]
Ddit3 (101715873): DNA damage inducible transcript 3 [K04452]
Camk2d (101711305): calcium/calmodulin dependent protein kinase II delta [K04515; EC 2.7.11.17]
Camk2g (101713923): calcium/calmodulin dependent protein kinase II gamma [K04515; EC 2.7.11.17]
Camk2b (101718749): calcium/calmodulin dependent protein kinase II beta [K04515; EC 2.7.11.17]
Camk2a (101722229): calcium/calmodulin dependent protein kinase II alpha [K04515; EC 2.7.11.17]
Snca (101700039): synuclein alpha [K04528]
Ube2l3 (101701594): ubiquitin conjugating enzyme E2 L3 [K04552; EC 2.3.2.23]
LOC101703194 (101703194): ubiquitin-conjugating enzyme E2 L3 [K04552; EC 2.3.2.23]
LOC101711616 (101711616): ubiquitin-conjugating enzyme E2 L3 [K04552; EC 2.3.2.23]
101719351: ubiquitin-conjugating enzyme E2-24 kDa-like [K04552; EC 2.3.2.23]
Ube2l6 (101725275): ubiquitin conjugating enzyme E2 L6 [K04553; EC 2.3.2.23]
Ube2j2 (101720519): ubiquitin conjugating enzyme E2 J2 [K04554; EC 2.3.2.23]
Ube2g2 (101701333): ubiquitin conjugating enzyme E2 G2 [K04555; EC 2.3.2.23]
Prkn (101700770): parkin RBR E3 ubiquitin protein ligase [K04556; EC 2.3.2.31]
Septin5 (101716011): septin 5 [K04557]
Sncaip (101723267): synphilin-1 [K04558]
Sod1 (101713304): superoxide dismutase 1 [K04565; EC 1.15.1.1]
Bcl2l1 (101713410): BCL2 like 1 [K04570]
101720105: bcl-2-like protein 1 [K04570]
Gnai2 (101698645): G protein subunit alpha i2 [K04630]
Gnai1 (101702965): G protein subunit alpha i1 [K04630]
Gnai3 (101703043): G protein subunit alpha i3 [K04630]
101705689: guanine nucleotide-binding protein G(s) subunit alpha isoforms short [K04632]
Gnas (101716905): GNAS complex locus [K04632]
Gnal (101718578): G protein subunit alpha L [K04633]
Itpr1 (101706047): inositol 1,4,5-trisphosphate receptor type 1 [K04958]
Itpr2 (101716022): inositol 1,4,5-trisphosphate receptor type 2 [K04959]
Itpr3 (101706978): inositol 1,4,5-trisphosphate receptor type 3 [K04960]
Ryr3 (101707544): ryanodine receptor 3 [K04963]
Slc6a3 (101709245): solute carrier family 6 (neurotransmitter transporter, dopamine) member 3 [K05036]
Uchl1 (101702892): ubiquitin C-terminal hydrolase L1 [K05611; EC 3.4.19.12]
Nfe2l2 (101698153): nuclear factor, erythroid 2 like 2 [K05638]
Park7 (101723322): Parkinsonism associated deglycase [K05687; EC 3.5.1.124]
Pink1 (101716045): PTEN induced putative kinase 1 [K05688; EC 2.7.11.1]
Vdac1 (101708247): voltage dependent anion channel 1 [K05862]
Slc25a5 (101697130): solute carrier family 25 member 5 [K05863]
Slc25a31 (101698774): solute carrier family 25 member 31 [K05863]
Slc25a6 (101703823): solute carrier family 25 member 6 [K05863]
Slc25a4 (101706144): solute carrier family 25 member 4 [K05863]
Mfn2 (101715674): mitofusin 2 [K06030; EC 3.6.5.-]
Adrm1 (101701681): adhesion regulating molecule 1 [K06691]
Psmd9 (101704885): proteasome 26S subunit, non-ATPase 9 [K06693]
101697674: tubulin alpha-3 chain [K07374]
Tubal3 (101697931): tubulin alpha like 3 [K07374]
Lrrc74b (101701752): leucine rich repeat containing 74B [K07374]
101707673: tubulin alpha-1C chain-like [K07374]
Tuba8 (101709208): tubulin alpha 8 [K07374]
101710474: tubulin alpha-3 chain-like [K07374]
101715424: tubulin alpha-1B chain-like [K07374]
101715767: uncharacterized LOC101715767 [K07374]
Tuba1b (101716697): tubulin alpha 1b [K07374]
Tuba4a (101720265): tubulin alpha 4a [K07374]
101726622: tubulin alpha-1C chain-like [K07374]
106010591: tubulin alpha-1D chain-like [K07374]
Tubb3 (101696466): tubulin beta 3 class III [K07375]
101699451: tubulin beta chain-like [K07375]
Tubb (101701708): tubulin beta class I [K07375]
Tubb4b (101712490): tubulin beta 4B class IVb [K07375]
Tubb6 (101720443): tubulin beta 6 class V [K07375]
Tubb1 (101720612): tubulin beta 1 class VI [K07375]
Tubb4a (101724524): tubulin beta 4A class IVa [K07375]
Tubb2a (101726751): tubulin beta 2A class IIa [K07375]
Tubb2a (147826157): tubulin beta [K07375]
Adcy5 (101702436): adenylate cyclase 5 [K08045; EC 4.6.1.1]
Slc18a1 (101703356): solute carrier family 18 member A1 [K08155]
Slc18a2 (101725597): solute carrier family 18 member A2 [K08155]
Htra2 (101725239): HtrA serine peptidase 2 [K08669; EC 3.4.21.108]
101697060: cytochrome c [K08738]
101698192: cytochrome c [K08738]
101700356: cytochrome c [K08738]
101704529: cytochrome c [K08738]
101704956: cytochrome c [K08738]
101706454: cytochrome c [K08738]
101711005: cytochrome c [K08738]
101713105: cytochrome c [K08738]
Cycs (101718508): cytochrome c [K08738]
101721536: cytochrome c [K08738]
101723798: cytochrome c [K08738]
101724567: cytochrome c [K08738]
Ubb (101702552): ubiquitin B [K08770]
Lrrk2 (101708809): leucine rich repeat kinase 2 [K08844; EC 2.7.11.1]
Ern1 (101714734): endoplasmic reticulum to nucleus signaling 1 [K08852; EC 2.7.11.1, 3.1.26.-]
Eif2ak3 (101713561): eukaryotic translation initiation factor 2 alpha kinase 3 [K08860; EC 2.7.11.1]
LOC101714834 (101714834): uncharacterized LOC101714834 [K09027]
Xbp1 (101723083): X-box binding protein 1 [K09027]
Atf6 (101706597): activating transcription factor 6 [K09054]
Trap1 (101712583): TNF receptor associated protein 1 [K09488]
Hspa5 (101713339): heat shock protein family A (Hsp70) member 5 [K09490; EC 5.6.1.10]
Ppif (101709131): peptidylprolyl isomerase F [K09565; EC 5.2.1.8]
Kif5a (101711370): kinesin family member 5A [K10396; EC 5.6.1.3]
Kif5c (101711539): kinesin family member 5C [K10396; EC 5.6.1.3]
Kif5b (101718070): kinesin family member 5B [K10396; EC 5.6.1.3]
Klc3 (101698001): kinesin light chain 3 [K10407]
Klc2 (101700298): kinesin light chain 2 [K10407]
Klc1 (101710626): kinesin light chain 1 [K10407]
Klc4 (101720397): kinesin light chain 4 [K10407]
Keap1 (101718777): kelch like ECH associated protein 1 [K10456]
Ube2g1 (101698410): ubiquitin conjugating enzyme E2 G1 [K10575; EC 2.3.2.23]
Ube2j1 (101723415): ubiquitin conjugating enzyme E2 J1 [K10578; EC 2.3.2.23]
Uba7 (101719508): ubiquitin like modifier activating enzyme 7 [K10698; EC 6.2.1.45]
Ndufb11 (101715592): NADH:ubiquinone oxidoreductase subunit B11 [K11351]
Ndufa12 (101710903): NADH:ubiquinone oxidoreductase subunit A12 [K11352]
Ndufa13 (101721624): NADH:ubiquinone oxidoreductase subunit A13 [K11353]
Slc39a1 (101708787): solute carrier family 39 (zinc transporter), member 1/2/3 [K14709]
Slc39a3 (101712241): solute carrier family 39 (zinc transporter), member 1/2/3 [K14709]
Slc39a2 (101722290): solute carrier family 39 (zinc transporter), member 1/2/3 [K14709]
Slc39a4 (101718493): solute carrier family 39 (zinc transporter), member 4 [K14710]
Slc39a5 (101711610): solute carrier family 39 (zinc transporter), member 5 [K14711]
Slc39a6 (101712890): solute carrier family 39 (zinc transporter), member 6 [K14712]
Slc39a7 (101725255): solute carrier family 39 (zinc transporter), member 7 [K14713]
Slc39a8 (101713325): solute carrier family 39 (zinc transporter), member 8 [K14714]
Slc39a9 (101706909): solute carrier family 39 (zinc transporter), member 9 [K14715]
Slc39a10 (101714501): solute carrier family 39 (zinc transporter), member 10 [K14716]
Slc39a11 (101714940): solute carrier family 39 (zinc transporter), member 11 [K14717]
Slc39a13 (101706644): solute carrier family 39 (zinc transporter), member 13 [K14719]
Slc39a14 (101717982): solute carrier family 39 (zinc transporter), member 14 [K14720]
Vdac2 (101723570): voltage dependent anion channel 2 [K15040]
Vdac3 (101709540): voltage dependent anion channel 3 [K15041]
Mcu (101700272): mitochondrial calcium uniporter [K20858]
Dusp1 (101701425): dual specificity phosphatase 1 [K21278; EC 3.1.3.16, 3.1.3.48]
Mfn1 (101715379): mitofusin 1 [K21356; EC 3.6.5.-]
Slc11a2 (101723788): solute carrier family 11 member 2 [K21398]
